# SapurV1A.0246s0200 targets

Organism: Salix purpurea
Source: PlantRegMap
Method: promoter motif matches that lie in conserved elements or pass the FunTFBS conservation filter

Targets with a functional binding site (FunTFBS) (14):
SapurV1A.0123s0240, SapurV1A.0002s0730, SapurV1A.0928s0130, SapurV1A.0169s0220, SapurV1A.0917s0030, SapurV1A.0231s0300, SapurV1A.0483s0090, SapurV1A.0028s0260, SapurV1A.1702s0010, SapurV1A.1295s0010, SapurV1A.2889s0020, SapurV1A.1746s0020, SapurV1A.0053s0840, SapurV1A.0222s0140

Targets with a motif in a conserved element (26):
SapurV1A.0051s0450, SapurV1A.1173s0120, SapurV1A.0196s0150, SapurV1A.0189s0170, SapurV1A.0525s0030, SapurV1A.0292s0070, SapurV1A.2684s0040, SapurV1A.0816s0130, SapurV1A.0465s0170, SapurV1A.0060s0240, SapurV1A.0111s0170, SapurV1A.0151s0200, SapurV1A.0015s0380, SapurV1A.0146s0110, SapurV1A.0201s0230, SapurV1A.0034s0640, SapurV1A.3654s0010, SapurV1A.0286s0100, SapurV1A.0309s0290, SapurV1A.0863s0030, SapurV1A.0198s0330, SapurV1A.0586s0100, SapurV1A.0736s0150, SapurV1A.0040s0160, SapurV1A.0004s1280,
SapurV1A.0806s0130
